Arachidonic acid metabolism - Penaeus monodon (black tiger shrimp)
KEGG pathway pmoo00590
Organism: Penaeus monodon (black tiger shrimp) (Eukaryotes > Animals > other Arthropods > Crustaceans)
Projected from a reference pathway through KEGG orthologs, so not all of it need apply to this organism.
Class: Metabolism > Lipid metabolism

[Reactions]
Phosphatidylcholine <=> Arachidonate. Phosphatidylcholine + H2O <=> 1-Acyl-sn-glycero-3-phosphocholine + Arachidonate (R01317, EC 3.1.1.4). Catalysed by secretory phospholipase A2: 119582449, 119584416, 119589097, 119593193, 119595449; cytosolic phospholipase A2: 119581056; calcium-independent phospholipase A2: iPLA2-VIA (119582532).
Arachidonate => Prostaglandin G2. Arachidonate + 2 Oxygen <=> Prostaglandin G2 (R01590, EC 1.14.99.1). Catalysed by prostaglandin-endoperoxide synthase 2: 119581054.
Prostaglandin G2 => Prostaglandin H2. Prostaglandin H2 + Acceptor + H2O <=> Prostaglandin G2 + Reduced acceptor (R00073, EC 1.14.99.1). Catalysed by prostaglandin-endoperoxide synthase 2: 119581054.
Prostaglandin F2alpha => 15-Keto-prostaglandin F2alpha. Prostaglandin F2alpha + NAD+ <=> 15-Keto-prostaglandin F2alpha + NADH + H+ (R02683, EC 1.1.1.141). Catalysed by 15-hydroxyprostaglandin dehydrogenase (NAD): 119593158.
Prostaglandin H2 <=> Prostaglandin E2 (R02265, EC 5.3.99.3). Catalysed by microsomal prostaglandin-E synthase 2: 119581891; cytosolic prostaglandin-E synthase: p23 (119582608).
Prostaglandin E2 => (5Z,13E)-11alpha-Hydroxy-9,15-dioxoprost-5,13-dienoate. Prostaglandin E2 + NAD+ <=> (5Z,13E)-11alpha-Hydroxy-9,15-dioxoprost-5,13-dienoate + NADH + H+ (R02580, EC 1.1.1.141). Catalysed by 15-hydroxyprostaglandin dehydrogenase (NAD): 119593158.
(5Z,13E)-11alpha-Hydroxy-9,15-dioxoprost-5,13-dienoate => (5Z)-11alpha-Hydroxy-9,15-dioxoprostanoate. (5Z)-11alpha-Hydroxy-9,15-dioxoprostanoate + NAD+ <=> (5Z,13E)-11alpha-Hydroxy-9,15-dioxoprost-5,13-dienoate + NADH + H+ (R04556, EC 1.3.1.48). Catalysed by prostaglandin reductase 1: 119582599, 119583497, 119583618, 119583685.
(5Z,13E)-11alpha-Hydroxy-9,15-dioxoprost-5,13-dienoate => (5Z)-11alpha-Hydroxy-9,15-dioxoprostanoate. (5Z)-11alpha-Hydroxy-9,15-dioxoprostanoate + NADP+ <=> (5Z,13E)-11alpha-Hydroxy-9,15-dioxoprost-5,13-dienoate + NADPH + H+ (R04557, EC 1.3.1.48). Catalysed by prostaglandin reductase 1: 119582599, 119583497, 119583618, 119583685.
Prostaglandin E2 => Prostaglandin F2alpha. Prostaglandin F2alpha + NADP+ <=> Prostaglandin E2 + NADPH + H+ (R02581, EC 1.1.1.184, 1.1.1.189). Catalysed by carbonyl reductase 1: 119585713.
Prostaglandin H2 <=> Prostaglandin D2 (R02266, EC 5.3.99.2). Catalysed by prostaglandin-H2 D-isomerase / glutathione transferase: 119590689, synthase-like, 119590691, 119591730, 119594155, 119599036.
Prostaglandin H2 => Prostaglandin F2alpha. Thioredoxin + Prostaglandin H2 <=> Thioredoxin disulfide + Prostaglandin F2alpha (R09506, EC 1.11.1.20). Catalysed by prostamide/prostaglandin F2alpha synthase: 119583720.
15(S)-HPETE => (15S)-15-Hydroxy-5,8,11-cis-13-trans-eicosatetraenoate. 2 Glutathione + 15(S)-HPETE <=> Glutathione disulfide + (15S)-15-Hydroxy-5,8,11-cis-13-trans-eicosatetraenoate + H2O (R07035, EC 1.11.1.12). Catalysed by phospholipid-hydroperoxide glutathione peroxidase: Gtpx (119576094).
Leukotriene A4 => Leukotriene B4. Leukotriene A4 + H2O <=> Leukotriene B4 (R03057, EC 3.3.2.6). Catalysed by leukotriene-A4 hydrolase: 119596592.
Leukotriene B4 => 12-Keto-leukotriene B4. Leukotriene B4 + NAD+ <=> 12-Keto-leukotriene B4 + H+ + NADH (R03863, EC 1.3.1.48). Catalysed by prostaglandin reductase 1: 119582599, 119583497, 119583618, 119583685.
Leukotriene B4 => 12-Keto-leukotriene B4. Leukotriene B4 + NADP+ <=> 12-Keto-leukotriene B4 + H+ + NADPH (R03864, EC 1.3.1.48). Catalysed by prostaglandin reductase 1: 119582599, 119583497, 119583618, 119583685.
Leukotriene C4 => Leukotriene D4. Leukotriene C4 + H2O <=> Leukotriene D4 + L-Glutamate (R09875, EC 3.4.19.14). Catalysed by gamma-glutamyltranspeptidase / glutathione hydrolase / leukotriene-C4 hydrolase: 119599362.
5(S)-HPETE => 5(S)-HETE. 2 Glutathione + 5(S)-HPETE <=> Glutathione disulfide + 5(S)-HETE + H2O (R07034, EC 1.11.1.12). Catalysed by phospholipid-hydroperoxide glutathione peroxidase: Gtpx.
12(S)-HPETE => 12(S)-HETE. 2 Glutathione + 12(S)-HPETE <=> Glutathione disulfide + 12(S)-HETE + H2O (R13043, EC 1.11.1.12). Catalysed by phospholipid-hydroperoxide glutathione peroxidase: Gtpx.
